Organism: Ferrovibrio terrae K5, genome GCF_007197755.1 (Alphaproteobacteria); 3 of 6 orthologous groups of one pathway present.

- GlnA, Glutamine synthetase (COG0174; EC 6.3.1.2): FNB15_RS03330 (WP_144067350.1, 455 aa), FNB15_RS09010 (WP_221932780.1, 479 aa), FNB15_RS18390 (WP_144258115.1, 469 aa)
  L-glutamate + NH4(+) + ATP = L-glutamine + ADP + phosphate + H(+)
- GltB2, Glutamate synthase domain 2 (COG0069; EC 1.4.1.13): FNB15_RS14690 (WP_144069427.1, 475 aa)
  2 L-glutamate + NADP(+) = L-glutamine + 2-oxoglutarate + NADPH + H(+)
- GltD, NADPH-dependent glutamate synthase small chain (COG0493; EC 1.4.1.13): FNB15_RS00045 (WP_221932705.1, 430 aa), FNB15_RS07060 (WP_144068028.1, 481 aa)
  2 L-glutamate + NADP(+) = L-glutamine + 2-oxoglutarate + NADPH + H(+)
Not found in this genome: GdhA (COG0334), GltB1 (COG0067), GltB3 (COG0070)

Pathway or system: Glutamine biosynthesis.
